MapMan bin: Protein biosynthesis > organelle machinery > plastidial ribosome > large ribosomal subunit proteome > component psRPL20
Species: Glycine max
Database: MapMan bin assignment (PLAZA 5.0)
Identifier: 17.7.2.1.18
Parent bin: Protein biosynthesis > organelle machinery > plastidial ribosome > large ribosomal subunit proteome

Genes assigned to this bin (1):
- Glyma.12G232100
